Organism: Mus musculus (translated from human by orthology)

Regulation collected from pathway and interaction resources:
1. Mapk1 (Mitogen-activated protein kinase 1) inhibits [this gene product] [PhosphoSite, REACH, RLIMS-P, SIGNOR, iPTMnet; PMID 16848763, 19285026, 24452013]
2. Atm (Serine-protein kinase ATM) acts on [this gene product] [SPIKE; PMID 17525332]
3. Signalling regulators without a cited paper, each activates [this gene product]: Camk1d, Csnk1g3, Dyrk2, Mapk6, Vrk3 [Wang]
4. Phosphorylation at Thr269 by Mapk1 [PhosphoSite, REACH, RLIMS-P, SIGNOR; PMID 16848763, 19285026, 24452013]
5. Phosphorylation at Thr315 by Mapk1 [PhosphoSite, REACH, RLIMS-P, SIGNOR; PMID 16848763, 19285026, 24452013]

Target: Dazap1
Identifier: Q9JII5
Protein name: DAZ-associated protein 1